MapMan bin: External stimuli response > light > UV-A/blue light
Species: Triticum turgidum
Database: MapMan bin assignment (PLAZA 5.0)
Identifier: 26.1.2
Parent bin: External stimuli response > light
Child terms with annotated genes: External stimuli response > light > UV-A/blue light > cryptochrome-mediated photoperception (34); External stimuli response > light > UV-A/blue light > phototropin-mediated photoperception (12); External stimuli response > light > UV-A/blue light > zeitlupe-mediated photoperception (7); External stimuli response > light > UV-A/blue light > PLP-mediated photoperception (2)

External stimuli response > light > UV-A/blue light > cryptochrome-mediated photoperception (34):
TRITD7Bv1G205910, TRITD7Bv1G165990, TRITD4Av1G187410, TRITD2Bv1G147820, TRITD6Bv1G098920, TRITD7Bv1G049690, TRITD6Bv1G134470, TRITD2Av1G179290, TRITD6Bv1G159720, TRITD5Av1G164830, TRITD5Av1G153940, TRITD7Av1G217470, TRITD3Bv1G232940, TRITD6Av1G143010, TRITD7Av1G099740, TRITD2Av1G162260, TRITD5Bv1G162080, TRITD4Av1G026720, TRITD7Bv1G079460, TRITD5Av1G170950, TRITD6Av1G172190, TRITD7Av1G073920, TRITD5Bv1G221540, TRITD2Bv1G136500, TRITD2Av1G195810,
TRITD2Bv1G160220, TRITD7Bv1G073050, TRITD3Av1G241160, TRITD7Av1G106090, TRITD5Bv1G142550, TRITD4Bv1G143090, TRITD6Av1G121130, TRITD5Bv1G155760, TRITD4Bv1G019110

External stimuli response > light > UV-A/blue light > phototropin-mediated photoperception (12):
TRITD4Av1G003400, TRITD5Bv1G095950, TRITD4Bv1G171270, TRITD2Av1G159080, TRITD1Av1G119060, TRITD5Av1G116930, TRITD4Bv1G178690, TRITD4Av1G227360, TRITD5Bv1G119650, TRITD3Av1G086990, TRITD2Bv1G134130, TRITD1Bv1G117630

External stimuli response > light > UV-A/blue light > zeitlupe-mediated photoperception (7):
TRITD7Bv1G181850, TRITD6Av1G039490, TRITD6Bv1G052140, TRITD7Av1G232610, TRITD3Bv1G046120, TRITD4Av1G118320, TRITD3Av1G037220

External stimuli response > light > UV-A/blue light > PLP-mediated photoperception (2):
TRITD3Av1G034860, TRITD3Bv1G044050
